Organism: Petunia axillaris
Source: PlantRegMap (part 8 of 8)
Method: promoter scan with the factor's binding motif, no further support

Genes with the motif in their promoter, continued:
Peaxi162Scf00307g00095, Peaxi162Scf00384g00008, Peaxi162Scf00481g00628, Peaxi162Scf00655g00009, Peaxi162Scf00071g00429, Peaxi162Scf00271g00728, Peaxi162Scf00169g00218, Peaxi162Scf00075g01713, Peaxi162Scf01324g00253, Peaxi162Scf00227g00048, Peaxi162Scf00395g00711, Peaxi162Scf00538g00233, Peaxi162Scf00010g00077, Peaxi162Scf00060g01215, Peaxi162Scf00077g00117, Peaxi162Scf01600g00023, Peaxi162Scf00089g01024, Peaxi162Scf01184g00014, Peaxi162Scf00575g00016, Peaxi162Scf00004g02222, Peaxi162Scf00021g01613, Peaxi162Scf00185g01622, Peaxi162Scf00367g00010, Peaxi162Scf00782g00007, Peaxi162Scf00667g00619,
Peaxi162Scf00049g01513, Peaxi162Scf00304g01224, Peaxi162Scf00175g01131, Peaxi162Scf00030g02219, Peaxi162Scf00811g00447, Peaxi162Scf00188g00119, Peaxi162Scf00716g00433, Peaxi162Scf00352g00107, Peaxi162Scf00789g00619, Peaxi162Scf00938g00213, Peaxi162Scf00434g00625, Peaxi162Scf00074g01412, Peaxi162Scf00044g00055, Peaxi162Scf00853g00435, Peaxi162Scf00074g01129, Peaxi162Scf00016g02329, Peaxi162Scf00270g00910, Peaxi162Scf00074g00624, Peaxi162Scf01427g00007, Peaxi162Scf00592g00448, Peaxi162Scf00100g00724, Peaxi162Scf00191g01212, Peaxi162Scf00634g00326, Peaxi162Scf00045g01829, Peaxi162Scf00047g00852,
Peaxi162Scf00189g00814, Peaxi162Scf00565g00510, Peaxi162Scf00166g00342, Peaxi162Scf00198g00137, Peaxi162Scf00303g00043, Peaxi162Scf00206g00019, Peaxi162Scf00347g00058, Peaxi162Scf00153g01321, Peaxi162Scf00345g00517, Peaxi162Scf00086g01114, Peaxi162Scf00166g00626, Peaxi162Scf00522g00210, Peaxi162Scf00943g00417, Peaxi162Scf00015t00052, Peaxi162Scf00922g00316, Peaxi162Scf00294g00619, Peaxi162Scf00876g00021, Peaxi162Scf00089g01741, Peaxi162Scf00855g00013, Peaxi162Scf00665g00038, Peaxi162Scf00569g00013, Peaxi162Scf00171g00822, Peaxi162Scf00013g00006, Peaxi162Scf00681g00117, Peaxi162Scf00030g00410,
Peaxi162Scf01038g00142, Peaxi162Scf00617g00011, Peaxi162Scf00676g00219, Peaxi162Scf01286g00122, Peaxi162Scf00147g00710, Peaxi162Scf00032g02024, Peaxi162Scf00207g00095, Peaxi162Scf00021g00218, Peaxi162Scf00008g00716, Peaxi162Scf03057g00005, Peaxi162Scf00518t00051, Peaxi162Scf00089g00423, Peaxi162Scf00266g00716, Peaxi162Scf00089g00838, Peaxi162Scf00015g00005, Peaxi162Scf03898g00003, Peaxi162Scf00449g00513, Peaxi162Scf00083g00169, Peaxi162Scf00009g00318, Peaxi162Scf00317g00121, Peaxi162Scf00332g00034, Peaxi162Scf00014g02734, Peaxi162Scf00066g00093, Peaxi162Scf00038g01239, Peaxi162Scf00088g00052,
Peaxi162Scf00859g00008, Peaxi162Scf00121g00023, Peaxi162Scf00057g02525, Peaxi162Scf00348g00126, Peaxi162Scf00317g00022, Peaxi162Scf00120g00525, Peaxi162Scf00011t00320, Peaxi162Scf00064g00735, Peaxi162Scf00014g01917, Peaxi162Scf00523g00062, Peaxi162Scf00222g00119, Peaxi162Scf00324g00520, Peaxi162Scf00483t00031, Peaxi162Scf00442g00711, Peaxi162Scf00916g00131, Peaxi162Scf00438g00617, Peaxi162Scf00019g02515, Peaxi162Scf00529g00814, Peaxi162Scf00479g00119, Peaxi162Scf00461g00082, Peaxi162Scf00095g00061, Peaxi162Scf00274g00732, Peaxi162Scf00067g01813, Peaxi162Scf00316g00517, Peaxi162Scf00978g00036,
Peaxi162Scf00718g00053, Peaxi162Scf00003g00403, Peaxi162Scf00152g00015, Peaxi162Scf00009g03021, Peaxi162Scf00378g00416, Peaxi162Scf00917g00026, Peaxi162Scf00198g00414, Peaxi162Scf00981g00421, Peaxi162Scf00236g00024, Peaxi162Scf00034g00176, Peaxi162Scf00084g00028, Peaxi162Scf00015g01614, Peaxi162Scf02266g00001, Peaxi162Scf00102g00085, Peaxi162Scf00166g00645, Peaxi162Scf00118g02017, Peaxi162Scf00002g05433, Peaxi162Scf00024g00315, Peaxi162Scf00003g00174, Peaxi162Scf00011g01424, Peaxi162Scf00953g00416, Peaxi162Scf00290g00064, Peaxi162Scf00072g00064, Peaxi162Scf00001g00104, Peaxi162Scf00913g00019,
Peaxi162Scf00390g00311, Peaxi162Scf00331g00119, Peaxi162Scf00483g00513, Peaxi162Scf00844g00027, Peaxi162Scf00083g01233, Peaxi162Scf00125g01321, Peaxi162Scf00159g00912, Peaxi162Scf00129g01231, Peaxi162Scf00464g00005, Peaxi162Scf00019g00006, Peaxi162Scf01026g00260, Peaxi162Scf00115g00047, Peaxi162Scf00501g00127, Peaxi162Scf00011g00939, Peaxi162Scf00034g00911, Peaxi162Scf00503g00112, Peaxi162Scf00931g00119, Peaxi162Scf01108g00213, Peaxi162Scf00032g02220, Peaxi162Scf00351g00221, Peaxi162Scf00064g00526, Peaxi162Scf00235g00517, Peaxi162Scf00139g00717, Peaxi162Scf00060g00020, Peaxi162Scf00045g00544,
Peaxi162Scf00643g00645, Peaxi162Scf00244g00112, Peaxi162Scf00019g01111, Peaxi162Scf00519g00012, Peaxi162Scf00028g00301, Peaxi162Scf00485g01217, Peaxi162Scf00038g02230, Peaxi162Scf00732g00152, Peaxi162Scf00034g01115, Peaxi162Scf00253g00073, Peaxi162Scf00285g00821, Peaxi162Scf00346g01015, Peaxi162Scf00000g43014, Peaxi162Scf00084g00135, Peaxi162Scf00167g00126, Peaxi162Scf00400g00047, Peaxi162Scf00166g01031, Peaxi162Scf00624g00077, Peaxi162Scf00347g00318, Peaxi162Scf00241g00914, Peaxi162Scf00167g00728, Peaxi162Scf01517g00132, Peaxi162Scf00238t00021, Peaxi162Scf03967g00005, Peaxi162Scf00207g01549,
Peaxi162Scf00901g00417, Peaxi162Scf01372g00049, Peaxi162Scf00041g00212, Peaxi162Scf00769g00021, Peaxi162Scf00542g00067, Peaxi162Scf01168g00013, Peaxi162Scf00147t00061, Peaxi162Scf00081g00118, Peaxi162Scf00349g00063, Peaxi162Scf00264g00324, Peaxi162Scf00168g00920, Peaxi162Scf00565g00015, Peaxi162Scf00016t00281, Peaxi162Scf00251g00071, Peaxi162Scf00471g00710, Peaxi162Scf00223g01011, Peaxi162Scf00047g01629, Peaxi162Scf00723g00421, Peaxi162Scf00683g00033, Peaxi162Scf00220g00008, Peaxi162Scf00815g00243, Peaxi162Scf00152g01219, Peaxi162Scf00213g00132, Peaxi162Scf00998g00126, Peaxi162Scf00373g00094,
Peaxi162Scf00940g00411, Peaxi162Scf00793g00362, Peaxi162Scf00000g61010, Peaxi162Scf00297g01019, Peaxi162Scf00110g00034, Peaxi162Scf00128g00732, Peaxi162Scf00732g00435, Peaxi162Scf00623g00411, Peaxi162Scf01732g00010, Peaxi162Scf00086g00096, Peaxi162Scf00288g01016, Peaxi162Scf00069g01925, Peaxi162Scf00179g00012, Peaxi162Scf00191g01322, Peaxi162Scf00088t00031, Peaxi162Scf00003g04123, Peaxi162Scf00179g00710, Peaxi162Scf00583g00046, Peaxi162Scf00065g01129, Peaxi162Scf00120g00519, Peaxi162Scf01070g00226, Peaxi162Scf00958g00519, Peaxi162Scf00774g00011, Peaxi162Scf00611g00514, Peaxi162Scf00915g00255,
Peaxi162Scf00193g00098, Peaxi162Scf00087g00814, Peaxi162Scf00201g00231, Peaxi162Scf00937g00313, Peaxi162Scf00083g01219, Peaxi162Scf00034g00611, Peaxi162Scf01294g00007, Peaxi162Scf00411g00048, Peaxi162Scf01111g00113, Peaxi162Scf00129t00121, Peaxi162Scf00021g02316, Peaxi162Scf00350g00058, Peaxi162Scf00171g10044, Peaxi162Scf00104g00322, Peaxi162Scf00157g00213, Peaxi162Scf00682g00009, Peaxi162Scf00647g00319, Peaxi162Scf00547g00104, Peaxi162Scf00304g10137, Peaxi162Scf00700g00729, Peaxi162Scf00089g00236, Peaxi162Scf00450g00216, Peaxi162Scf00079g01418, Peaxi162Scf00029g03217, Peaxi162Scf00547g00710,
Peaxi162Scf00335t00061, Peaxi162Scf00936g00210, Peaxi162Scf01042g00028, Peaxi162Scf00029g00172, Peaxi162Scf00347g01016, Peaxi162Scf00398g00018, Peaxi162Scf00919t00041, Peaxi162Scf00000g00508, Peaxi162Scf00021g00626, Peaxi162Scf00148g00088, Peaxi162Scf00576g00065, Peaxi162Scf01333g10014, Peaxi162Scf01205g00172, Peaxi162Scf00781t00041, Peaxi162Scf00853g00017, Peaxi162Scf00504g00017, Peaxi162Scf00338g00001, Peaxi162Scf00211t00023, Peaxi162Scf00050g02022, Peaxi162Scf00515g00133, Peaxi162Scf01094g00002, Peaxi162Scf00092g01021, Peaxi162Scf00518g00429, Peaxi162Scf00035g00414, Peaxi162Scf00235g00819,
Peaxi162Scf00357g00211, Peaxi162Scf00975t00002, Peaxi162Scf00258g00128, Peaxi162Scf00536g00110, Peaxi162Scf00673g00123, Peaxi162Scf02035g00017, Peaxi162Scf00157g00415, Peaxi162Scf00661g00421, Peaxi162Scf00015g00228, Peaxi162Scf00089g00154, Peaxi162Scf01053g00039, Peaxi162Scf00976g00023, Peaxi162Scf00362g00720, Peaxi162Scf00679g00006, Peaxi162Scf00714g00217, Peaxi162Scf00015g00037, Peaxi162Scf00665g00334, Peaxi162Scf00139g00098, Peaxi162Scf00163g00910, Peaxi162Scf00314g00425, Peaxi162Scf00215g00412, Peaxi162Scf00003t00275, Peaxi162Scf00057g00072, Peaxi162Scf01352g00002, Peaxi162Scf00201g00023,
Peaxi162Scf00047g00732, Peaxi162Scf00479g00120, Peaxi162Scf01139g00002, Peaxi162Scf00164g00032, Peaxi162Scf00420g00330, Peaxi162Scf00274g00002, Peaxi162Scf00069g01833, Peaxi162Scf00130g01324, Peaxi162Scf00320g00316, Peaxi162Scf00007g01417, Peaxi162Scf00026g01922, Peaxi162Scf00096g01520, Peaxi162Scf00037g00236, Peaxi162Scf00403g00615, Peaxi162Scf00883g00812, Peaxi162Scf00230g00143, Peaxi162Scf00454g00012, Peaxi162Scf00618g00624, Peaxi162Scf00091g00312, Peaxi162Scf00361g00910, Peaxi162Scf01000g00004, Peaxi162Scf00026g00297, Peaxi162Scf00046g00823, Peaxi162Scf00156g00413, Peaxi162Scf00739g00014,
Peaxi162Scf00058g01216, Peaxi162Scf00041g01316, Peaxi162Scf00239g00129, Peaxi162Scf01393g00017, Peaxi162Scf01691t00001, Peaxi162Scf00271g00130, Peaxi162Scf00023g01024, Peaxi162Scf00390g00720, Peaxi162Scf00610g00120, Peaxi162Scf00562g00411, Peaxi162Scf00677g00113, Peaxi162Scf00078g00515, Peaxi162Scf00052g00714, Peaxi162Scf00003g03926, Peaxi162Scf00734g00047, Peaxi162Scf00081g01322, Peaxi162Scf00391g00619, Peaxi162Scf00345t00061, Peaxi162Scf00251g01010, Peaxi162Scf00060g00211, Peaxi162Scf00057g00225, Peaxi162Scf00194g01039, Peaxi162Scf00101g00166, Peaxi162Scf00015t00112, Peaxi162Scf00003g00523,
Peaxi162Scf00011g00635, Peaxi162Scf00020g00149, Peaxi162Scf00126g00127, Peaxi162Scf00407g00636, Peaxi162Scf00164g01413, Peaxi162Scf00618g10023, Peaxi162Scf00191g01018, Peaxi162Scf02133g00014, Peaxi162Scf00848g00319, Peaxi162Scf01091g00019, Peaxi162Scf00111g00085, Peaxi162Scf00483g00111, Peaxi162Scf00235g00003, Peaxi162Scf00129g00127, Peaxi162Scf01013g00026, Peaxi162Scf00030g00044, Peaxi162Scf00064g01121, Peaxi162Scf01260t00012, Peaxi162Scf00045g01824, Peaxi162Scf00066g02019, Peaxi162Scf00079t00241, Peaxi162Scf00474t00041, Peaxi162Scf00158g00012, Peaxi162Scf00020g00722, Peaxi162Scf00284g00082,
Peaxi162Scf00703g00111, Peaxi162Scf00015g02014, Peaxi162Scf01350g00122, Peaxi162Scf00474g00612, Peaxi162Scf00007g02125, Peaxi162Scf01261g00004, Peaxi162Scf01015g00013, Peaxi162Scf00460g00061, Peaxi162Scf00896g00009, Peaxi162Scf00945g00216, Peaxi162Scf00030g00519, Peaxi162Scf00476g00039, Peaxi162Scf00003g02037, Peaxi162Scf01313g10029, Peaxi162Scf00853g00434, Peaxi162Scf01086g00141, Peaxi162Scf00804g00017, Peaxi162Scf00689g00557, Peaxi162Scf00125g00038, Peaxi162Scf00311g00117, Peaxi162Scf00576g00121, Peaxi162Scf00158g00228, Peaxi162Scf00213g01216, Peaxi162Scf01539g00004, Peaxi162Scf00521g00613,
Peaxi162Scf00406g00613, Peaxi162Scf00011t00315, Peaxi162Scf00897g00045, Peaxi162Scf00032g00147, Peaxi162Scf00400g00039, Peaxi162Scf00091g00169, Peaxi162Scf00159g00827, Peaxi162Scf00124g00810, Peaxi162Scf00045g02239, Peaxi162Scf00011t00037, Peaxi162Scf00424g00043, Peaxi162Scf00060g00811, Peaxi162Scf00102g00730, Peaxi162Scf00670g00349, Peaxi162Scf00247g00311, Peaxi162Scf00583g00529, Peaxi162Scf00014g00129, Peaxi162Scf00232g00531, Peaxi162Scf00042g02522, Peaxi162Scf00758g00214, Peaxi162Scf00628g00019, Peaxi162Scf00089g00129, Peaxi162Scf00680g00037, Peaxi162Scf00225g00021, Peaxi162Scf01123g00003,
Peaxi162Scf00115g01116, Peaxi162Scf00171g00240, Peaxi162Scf00778g00312, Peaxi162Scf00964g00022, Peaxi162Scf00420g00350, Peaxi162Scf00694g00219, Peaxi162Scf00086g01015, Peaxi162Scf00025g00089, Peaxi162Scf00442g00622, Peaxi162Scf00149g00128, Peaxi162Scf00378g00121, Peaxi162Scf01208g00135, Peaxi162Scf00938g00313, Peaxi162Scf00785g00316, Peaxi162Scf00147g01822, Peaxi162Scf00376g00327, Peaxi162Scf00038g02435, Peaxi162Scf00828g00316, Peaxi162Scf00472g00222, Peaxi162Scf00427g00067, Peaxi162Scf01116g00220, Peaxi162Scf00037g00426, Peaxi162Scf01479g00012, Peaxi162Scf00566g00025, Peaxi162Scf00314g01032,
Peaxi162Scf00074g00364, Peaxi162Scf00814g00227, Peaxi162Scf00033g02834, Peaxi162Scf00353g00616, Peaxi162Scf00395g00112, Peaxi162Scf00038g01033, Peaxi162Scf00003g00096, Peaxi162Scf00207g01129, Peaxi162Scf00038g01451, Peaxi162Scf00211g01735, Peaxi162Scf00070g00045, Peaxi162Scf00263g00523, Peaxi162Scf00076g00111, Peaxi162Scf00045g01945, Peaxi162Scf00598g00085, Peaxi162Scf00583g00119, Peaxi162Scf00403g00114, Peaxi162Scf00361g00092, Peaxi162Scf00351g00820, Peaxi162Scf00312g00814, Peaxi162Scf01108g00332, Peaxi162Scf00002g02216, Peaxi162Scf00268g01015, Peaxi162Scf00235g00010, Peaxi162Scf00197g00045,
Peaxi162Scf00191g00102, Peaxi162Scf00152g01019, Peaxi162Scf00560g00616, Peaxi162Scf00398g00042, Peaxi162Scf00525g00819, Peaxi162Scf00535g00125, Peaxi162Scf00108g00911, Peaxi162Scf00193g00131, Peaxi162Scf00412t00061, Peaxi162Scf00282g00225, Peaxi162Scf00003g00079, Peaxi162Scf00778g00021, Peaxi162Scf00173g00019, Peaxi162Scf00536g00711, Peaxi162Scf00493g00120, Peaxi162Scf01208g00017, Peaxi162Scf01713g00017, Peaxi162Scf00108g00224, Peaxi162Scf00064g00331, Peaxi162Scf00188g00043, Peaxi162Scf00559g00415, Peaxi162Scf00071g01137, Peaxi162Scf00390g00026, Peaxi162Scf00411g00008, Peaxi162Scf00060g00123,
Peaxi162Scf00071g01911, Peaxi162Scf00700g00051, Peaxi162Scf00051g00621, Peaxi162Scf00392g00731, Peaxi162Scf00057g00095, Peaxi162Scf00016g02127, Peaxi162Scf00074g01724, Peaxi162Scf00879g00007, Peaxi162Scf00196g00108, Peaxi162Scf00691g00219, Peaxi162Scf00702g00048, Peaxi162Scf00840g00115, Peaxi162Scf00683g00031, Peaxi162Scf01012g00121, Peaxi162Scf00180g00215, Peaxi162Scf00160g01333, Peaxi162Scf00627g00042, Peaxi162Scf00140g00031, Peaxi162Scf00017g00085, Peaxi162Scf00811g00111, Peaxi162Scf00377g00038, Peaxi162Scf00101t00151, Peaxi162Scf00166g00419, Peaxi162Scf00011g00263, Peaxi162Scf00071g00084,
Peaxi162Scf00118g00061, Peaxi162Scf00000g00587, Peaxi162Scf00700g00345, Peaxi162Scf00311g01110, Peaxi162Scf00417g01210, Peaxi162Scf01181g00016, Peaxi162Scf00957g00229, Peaxi162Scf01604g00008, Peaxi162Scf01132g00019, Peaxi162Scf00253g00315, Peaxi162Scf00004g03811, Peaxi162Scf01026g00268, Peaxi162Scf00843g00220, Peaxi162Scf00021g00721, Peaxi162Scf00111g00137, Peaxi162Scf00651g00065, Peaxi162Scf00346g00062, Peaxi162Scf00539g00614, Peaxi162Scf00282g00338, Peaxi162Scf00959g00317, Peaxi162Scf00732g00044, Peaxi162Scf00017g00816, Peaxi162Scf00036g00225, Peaxi162Scf00040g00021, Peaxi162Scf00152g00131,
Peaxi162Scf00445g00046, Peaxi162Scf00172g00611, Peaxi162Scf00047g02422, Peaxi162Scf00126g01326, Peaxi162Scf00747g00122, Peaxi162Scf00300g00834, Peaxi162Scf00408g00016, Peaxi162Scf00357g00217, Peaxi162Scf00222g00246, Peaxi162Scf01662g00005, Peaxi162Scf00904g00320, Peaxi162Scf00094t00192, Peaxi162Scf03301t00001, Peaxi162Scf00685g00014, Peaxi162Scf00196g01021, Peaxi162Scf00102g01056, Peaxi162Scf00180g00064, Peaxi162Scf00070g00121, Peaxi162Scf00929g00413, Peaxi162Scf00101g00121, Peaxi162Scf00020g00022, Peaxi162Scf00052g01911, Peaxi162Scf00367g00726, Peaxi162Scf00684g00227, Peaxi162Scf00392g00730,
Peaxi162Scf00000g05836, Peaxi162Scf00824g00113, Peaxi162Scf00017g02219, Peaxi162Scf01051g00130, Peaxi162Scf00025g02922, Peaxi162Scf00074g00542, Peaxi162Scf00959g00125, Peaxi162Scf00205g00925, Peaxi162Scf00015g00148, Peaxi162Scf01298g00002, Peaxi162Scf00193g00617, Peaxi162Scf00328g00051, Peaxi162Scf00701g00029, Peaxi162Scf00066g01630, Peaxi162Scf00350g00610, Peaxi162Scf00310g00515, Peaxi162Scf00395g00004, Peaxi162Scf00082g02010, Peaxi162Scf01099g00015, Peaxi162Scf00267g00818, Peaxi162Scf00080g00521, Peaxi162Scf00568g00527, Peaxi162Scf00634g00516, Peaxi162Scf01208g00140, Peaxi162Scf00651g00626,
Peaxi162Scf00005g04018, Peaxi162Scf01156g00015, Peaxi162Scf00109g00088, Peaxi162Scf00599g00124, Peaxi162Scf00090g00816, Peaxi162Scf00951g00335, Peaxi162Scf00479g01011, Peaxi162Scf01115g00013, Peaxi162Scf00015g00241, Peaxi162Scf00740g00432, Peaxi162Scf00249g00716, Peaxi162Scf01413g00019, Peaxi162Scf00460g00093, Peaxi162Scf00015g00347, Peaxi162Scf00446g00014, Peaxi162Scf00133g00142, Peaxi162Scf00011g00627, Peaxi162Scf00150g00139, Peaxi162Scf00629g00121, Peaxi162Scf00120g01525, Peaxi162Scf00002g01414, Peaxi162Scf00434g00425, Peaxi162Scf00081g00274, Peaxi162Scf00281g00710, Peaxi162Scf00694g00042,
Peaxi162Scf00147g01821, Peaxi162Scf00320g00071, Peaxi162Scf01967t00001, Peaxi162Scf00607g00051, Peaxi162Scf00066g01320, Peaxi162Scf00089g00635, Peaxi162Scf00054g01713, Peaxi162Scf00767g00037, Peaxi162Scf00474g00710, Peaxi162Scf00062g01924, Peaxi162Scf00165g01518, Peaxi162Scf00984g00117, Peaxi162Scf00059g00101, Peaxi162Scf00474g00730, Peaxi162Scf00117g00015, Peaxi162Scf00423g00221, Peaxi162Scf00059g00113, Peaxi162Scf00658g00037, Peaxi162Scf00135g01012, Peaxi162Scf00680g00110, Peaxi162Scf00080g01724, Peaxi162Scf00319g00044, Peaxi162Scf00231g00117, Peaxi162Scf00128g00942, Peaxi162Scf00086g02522,
Peaxi162Scf00452g00622, Peaxi162Scf00128g00022, Peaxi162Scf00211g01013, Peaxi162Scf00648g00119, Peaxi162Scf00166g01042, Peaxi162Scf00007g02852, Peaxi162Scf00651g00210, Peaxi162Scf00010g00516, Peaxi162Scf01390g00033, Peaxi162Scf00037g00191, Peaxi162Scf00336g01715, Peaxi162Scf02135g00022, Peaxi162Scf00019t00281, Peaxi162Scf00309g00027, Peaxi162Scf00001g00042, Peaxi162Scf00078g01330, Peaxi162Scf00160g01617, Peaxi162Scf00271g00086, Peaxi162Scf00122g02122, Peaxi162Scf00194g00816, Peaxi162Scf00789g00219, Peaxi162Scf00694g00318, Peaxi162Scf00057g00209, Peaxi162Scf00102g01512, Peaxi162Scf00889g00226,
Peaxi162Scf00060g01113, Peaxi162Scf00056g00316, Peaxi162Scf01365g00026, Peaxi162Scf00003g04125, Peaxi162Scf00147g01410, Peaxi162Scf00239g00023, Peaxi162Scf01106g00015, Peaxi162Scf00160g01230, Peaxi162Scf00015g00525, Peaxi162Scf00421g00525, Peaxi162Scf00062g00128, Peaxi162Scf00370g00044, Peaxi162Scf00012g00231, Peaxi162Scf00719g00032, Peaxi162Scf00322g00039, Peaxi162Scf00152g00632, Peaxi162Scf00670g00344, Peaxi162Scf00020g00522, Peaxi162Scf00047g02126, Peaxi162Scf00003g03938, Peaxi162Scf00740g00554, Peaxi162Scf00342g00122, Peaxi162Scf00034g00069, Peaxi162Scf01172g00012, Peaxi162Scf00263g00033,
Peaxi162Scf00541g00212, Peaxi162Scf00207g01030, Peaxi162Scf00385g00039, Peaxi162Scf00366g00316, Peaxi162Scf00256g00812, Peaxi162Scf00721g00002, Peaxi162Scf00493g00016, Peaxi162Scf00302g00017, Peaxi162Scf00357g00724, Peaxi162Scf00009g00374, Peaxi162Scf00331g01024, Peaxi162Scf00051g01115, Peaxi162Scf00456g00035, Peaxi162Scf00036g01013, Peaxi162Scf00770g00126, Peaxi162Scf00248g00013, Peaxi162Scf00398g00722, Peaxi162Scf01064g00026, Peaxi162Scf00578g00055, Peaxi162Scf00190g01521, Peaxi162Scf00003g03734, Peaxi162Scf00760g00213, Peaxi162Scf00740g00112, Peaxi162Scf00284g00033, Peaxi162Scf00301g00315,
Peaxi162Scf00009g00216, Peaxi162Scf01087g00122, Peaxi162Scf00038g01329, Peaxi162Scf00117g00418, Peaxi162Scf00074g01513, Peaxi162Scf00010g00374, Peaxi162Scf00334g00112, Peaxi162Scf00359g00123, Peaxi162Scf00344g01116, Peaxi162Scf00361g00518, Peaxi162Scf00021g00235, Peaxi162Scf00092g00172, Peaxi162Scf00656g00314, Peaxi162Scf01623g00017, Peaxi162Scf00152g00930, Peaxi162Scf00621g00117, Peaxi162Scf00001g00263, Peaxi162Scf00016g00223, Peaxi162Scf00008g00014, Peaxi162Scf00299g00848, Peaxi162Scf00009g00525, Peaxi162Scf00290g00111, Peaxi162Scf00111g00149, Peaxi162Scf00132g00229, Peaxi162Scf00583g00001,
Peaxi162Scf00454g00221, Peaxi162Scf00089g01737, Peaxi162Scf00318g00063, Peaxi162Scf00725g00019, Peaxi162Scf00069g01513, Peaxi162Scf00428g00117, Peaxi162Scf00490g00310, Peaxi162Scf00016g00625, Peaxi162Scf00071g00201, Peaxi162Scf00020g00726, Peaxi162Scf00047g00011, Peaxi162Scf00502g00215, Peaxi162Scf00706g00121, Peaxi162Scf00312g00612, Peaxi162Scf00545g00213, Peaxi162Scf00160g00527, Peaxi162Scf00067g01613, Peaxi162Scf00154g00518, Peaxi162Scf00168g00213, Peaxi162Scf00732g00136, Peaxi162Scf00244g00071, Peaxi162Scf00012g00314, Peaxi162Scf00056g00004, Peaxi162Scf00093g00056, Peaxi162Scf00247g00317,
Peaxi162Scf00546g00020, Peaxi162Scf00612g00210, Peaxi162Scf00207g00253, Peaxi162Scf01149g00027, Peaxi162Scf00171g00532, Peaxi162Scf00153g01715, Peaxi162Scf00188g01221, Peaxi162Scf00558g00317, Peaxi162Scf00786g00124, Peaxi162Scf00205g00614, Peaxi162Scf00740g00140, Peaxi162Scf00212g00019, Peaxi162Scf01035g00114, Peaxi162Scf00541g00632, Peaxi162Scf00007g00833, Peaxi162Scf00139g01221, Peaxi162Scf00535g00220, Peaxi162Scf00260g00001, Peaxi162Scf00541g00328, Peaxi162Scf00032g02319, Peaxi162Scf00046g00155, Peaxi162Scf00421g00322, Peaxi162Scf00658g00636, Peaxi162Scf00255g00043, Peaxi162Scf00740g00124,
Peaxi162Scf00608g00089, Peaxi162Scf00691g00222, Peaxi162Scf00232g00101, Peaxi162Scf00152g00238, Peaxi162Scf00332g00031, Peaxi162Scf01054g00016, Peaxi162Scf00214g00035, Peaxi162Scf00451g00933, Peaxi162Scf00129g00011, Peaxi162Scf01294g00034, Peaxi162Scf00408g00839, Peaxi162Scf00481g00003, Peaxi162Scf01270g00111, Peaxi162Scf01167g00016, Peaxi162Scf00549g00018, Peaxi162Scf00408g00523, Peaxi162Scf01231g00011, Peaxi162Scf00888g00410, Peaxi162Scf00253g00619, Peaxi162Scf00220g00010, Peaxi162Scf00129g00314, Peaxi162Scf00009g03412, Peaxi162Scf00016g02254, Peaxi162Scf00732g00145, Peaxi162Scf00755g00011,
Peaxi162Scf00126g01228, Peaxi162Scf00147g01820, Peaxi162Scf00989g00006, Peaxi162Scf00146g00026, Peaxi162Scf00480g00059, Peaxi162Scf00270g00419, Peaxi162Scf00029g00077, Peaxi162Scf00428g00105, Peaxi162Scf00027g02615, Peaxi162Scf01514g00031, Peaxi162Scf00714g00122, Peaxi162Scf00182g00105, Peaxi162Scf00101g00079, Peaxi162Scf00211g00058, Peaxi162Scf00541g00115, Peaxi162Scf00110g00013, Peaxi162Scf00465g00095, Peaxi162Scf00904g00466, Peaxi162Scf00797g00008, Peaxi162Scf00436g00516, Peaxi162Scf01092g00125, Peaxi162Scf00665g00319, Peaxi162Scf00066g01632, Peaxi162Scf00289g00123, Peaxi162Scf00380g00315,
Peaxi162Scf00441g00320, Peaxi162Scf00768g00516, Peaxi162Scf00106g01117, Peaxi162Scf00066t00131, Peaxi162Scf00021t00121, Peaxi162Scf00900g00013, Peaxi162Scf00016g03346, Peaxi162Scf00075g02123, Peaxi162Scf00149g00518, Peaxi162Scf00097g02321, Peaxi162Scf00152g01427, Peaxi162Scf00421g00326, Peaxi162Scf00881g00228, Peaxi162Scf01530g00004, Peaxi162Scf01533g00007, Peaxi162Scf00349g00059, Peaxi162Scf00612g00122, Peaxi162Scf00700g00534, Peaxi162Scf00014g00715, Peaxi162Scf00942g00121, Peaxi162Scf00019g00174, Peaxi162Scf00000g00708, Peaxi162Scf00191g01319, Peaxi162Scf00038g01529, Peaxi162Scf00016g02313,
Peaxi162Scf00789g00531, Peaxi162Scf00064g00059, Peaxi162Scf00055g00142, Peaxi162Scf00050g00141, Peaxi162Scf00011g00092, Peaxi162Scf00111g01477, Peaxi162Scf00372g00102, Peaxi162Scf01087g00125, Peaxi162Scf00680g00638, Peaxi162Scf00428g00073, Peaxi162Scf00209g00221, Peaxi162Scf01305g00030, Peaxi162Scf00017g02232, Peaxi162Scf00102g01137, Peaxi162Scf00407g00312, Peaxi162Scf00696g00315, Peaxi162Scf00016g01421, Peaxi162Scf01650g00057, Peaxi162Scf00035g00514, Peaxi162Scf00237g00201, Peaxi162Scf00132g00067, Peaxi162Scf00211g00315, Peaxi162Scf00038g02432, Peaxi162Scf00045g00539, Peaxi162Scf00569g00535,
Peaxi162Scf00423g00128, Peaxi162Scf00084g01221, Peaxi162Scf00340g00025, Peaxi162Scf00011t00033, Peaxi162Scf00420g00132, Peaxi162Scf00096g01846, Peaxi162Scf01276g00043, Peaxi162Scf00008g00011, Peaxi162Scf00815g00125, Peaxi162Scf00473g00018, Peaxi162Scf00021g01317, Peaxi162Scf00599g00069, Peaxi162Scf01294g00226, Peaxi162Scf00023g01811, Peaxi162Scf00160g00106, Peaxi162Scf01063g00223, Peaxi162Scf00064g00436, Peaxi162Scf00643g00011, Peaxi162Scf01208g00152, Peaxi162Scf00344g01114, Peaxi162Scf00025g10312, Peaxi162Scf01636g00023, Peaxi162Scf00840g00421, Peaxi162Scf00023g01711, Peaxi162Scf00965g00001,
Peaxi162Scf00436g00824, Peaxi162Scf01530g00032, Peaxi162Scf00330g00620, Peaxi162Scf00332g00746, Peaxi162Scf00171g00533, Peaxi162Scf00067g02520, Peaxi162Scf00008g02524, Peaxi162Scf00959g00218, Peaxi162Scf00643g00429, Peaxi162Scf00217g00032, Peaxi162Scf00004g04414, Peaxi162Scf00008g00459, Peaxi162Scf00717g00217, Peaxi162Scf00334g00053, Peaxi162Scf00074g00097, Peaxi162Scf00793g00342, Peaxi162Scf00152g00732, Peaxi162Scf00160g00835, Peaxi162Scf00438g00718, Peaxi162Scf00326g00074, Peaxi162Scf00008g00001, Peaxi162Scf00193g00724, Peaxi162Scf00262g01517, Peaxi162Scf00860g00017, Peaxi162Scf00561g00021,
Peaxi162Scf00332g00773, Peaxi162Scf00171g00233, Peaxi162Scf00335g00310, Peaxi162Scf00833g00531, Peaxi162Scf00170g00063, Peaxi162Scf00023g01415, Peaxi162Scf00828g00415, Peaxi162Scf00004g00118, Peaxi162Scf00689g00329, Peaxi162Scf00179g00126, Peaxi162Scf00253t00071, Peaxi162Scf00006g00389, Peaxi162Scf00476g00621, Peaxi162Scf00003g00305, Peaxi162Scf00460g00615, Peaxi162Scf00066g00212, Peaxi162Scf00688g00024, Peaxi162Scf00518g00437, Peaxi162Scf00339g00004, Peaxi162Scf00257g10112, Peaxi162Scf00016g03341, Peaxi162Scf00011g01530, Peaxi162Scf00827g00520, Peaxi162Scf00045g00144, Peaxi162Scf00098g01534,
Peaxi162Scf00691g00123, Peaxi162Scf00420g00931, Peaxi162Scf00420g00913, Peaxi162Scf00196g00319, Peaxi162Scf00074g02040, Peaxi162Scf00160g01637, Peaxi162Scf00529g00079, Peaxi162Scf00074g02027, Peaxi162Scf00439g00049, Peaxi162Scf00141g00143, Peaxi162Scf00103g01213, Peaxi162Scf00086g00327, Peaxi162Scf00065g00101, Peaxi162Scf00323g00042, Peaxi162Scf01544g00022, Peaxi162Scf00129g00014, Peaxi162Scf00187g01015, Peaxi162Scf00537g00419, Peaxi162Scf00014t00001, Peaxi162Scf00005g04210, Peaxi162Scf00233g00015, Peaxi162Scf00057g02318, Peaxi162Scf00096g00085, Peaxi162Scf01064g00013, Peaxi162Scf00038g00837,
Peaxi162Scf00958g00036, Peaxi162Scf00225g00032, Peaxi162Scf00286t00001, Peaxi162Scf00016g00157, Peaxi162Scf00270g00089, Peaxi162Scf00120g00088, Peaxi162Scf00116g00113, Peaxi162Scf00088g01110, Peaxi162Scf00195g00617, Peaxi162Scf00085g00098, Peaxi162Scf00344g02019, Peaxi162Scf00092g01415, Peaxi162Scf00340g00071, Peaxi162Scf00711g00214, Peaxi162Scf00015g02918, Peaxi162Scf00078g00710, Peaxi162Scf00342t00057, Peaxi162Scf00016g00045, Peaxi162Scf00450g00074, Peaxi162Scf00016g02432, Peaxi162Scf00647g00325, Peaxi162Scf00366g00032, Peaxi162Scf00041g00017, Peaxi162Scf76455g00003, Peaxi162Scf00034g00515,
Peaxi162Scf00146g00613, Peaxi162Scf00073t00221, Peaxi162Scf00000g00584, Peaxi162Scf00024g00143, Peaxi162Scf00049g00085, Peaxi162Scf00683g00215, Peaxi162Scf00040g00117, Peaxi162Scf00249g01221, Peaxi162Scf00408g00837, Peaxi162Scf00075g01928, Peaxi162Scf00479g00037, Peaxi162Scf00793g00345, Peaxi162Scf01294g00224, Peaxi162Scf00398g00725, Peaxi162Scf01149g00034, Peaxi162Scf00011g02814, Peaxi162Scf00333g00004, Peaxi162Scf00140g00018, Peaxi162Scf00993g00339, Peaxi162Scf00316g00411, Peaxi162Scf00186g01114, Peaxi162Scf00452g00210, Peaxi162Scf00067g02528, Peaxi162Scf00128g00925, Peaxi162Scf00024g00136,
Peaxi162Scf00044g00014, Peaxi162Scf00053g00315, Peaxi162Scf00444g00018, Peaxi162Scf04792g00001, Peaxi162Scf00341g00049, Peaxi162Scf00128g00624, Peaxi162Scf01159g00027, Peaxi162Scf00742t00021, Peaxi162Scf02133g00016, Peaxi162Scf00375g00079, Peaxi162Scf00748g00027, Peaxi162Scf00003g02441, Peaxi162Scf00815g00311, Peaxi162Scf00123g01013, Peaxi162Scf00023g01212, Peaxi162Scf00088g01225, Peaxi162Scf00376g00214, Peaxi162Scf01161g00120, Peaxi162Scf00094g00163, Peaxi162Scf00772g00037, Peaxi162Scf00420g00065, Peaxi162Scf00100g00811, Peaxi162Scf00161g00914, Peaxi162Scf00583g00418, Peaxi162Scf00057g00227,
Peaxi162Scf00823g00217, Peaxi162Scf00763g00430, Peaxi162Scf00114g00043, Peaxi162Scf00982g00216, Peaxi162Scf00045g01238, Peaxi162Scf00647g00049, Peaxi162Scf00178g01719, Peaxi162Scf01024g00325, Peaxi162Scf00010g00091, Peaxi162Scf00390g00531, Peaxi162Scf00165g01322, Peaxi162Scf00189g00525, Peaxi162Scf00261g01011, Peaxi162Scf00706g00122, Peaxi162Scf01064g00233, Peaxi162Scf00001g00606, Peaxi162Scf00526g00822, Peaxi162Scf00207g00145, Peaxi162Scf00141g00338, Peaxi162Scf00120g00014, Peaxi162Scf00083g00516, Peaxi162Scf00004g04214, Peaxi162Scf00062g00142, Peaxi162Scf00194g00630, Peaxi162Scf00684g00330,
Peaxi162Scf00050g00068, Peaxi162Scf00981g00113, Peaxi162Scf01426g00019, Peaxi162Scf00646g00325, Peaxi162Scf00160g00417, Peaxi162Scf00516g00329, Peaxi162Scf00141g00022, Peaxi162Scf00936t00031, Peaxi162Scf00286g00342, Peaxi162Scf00253g01125, Peaxi162Scf00952g00031, Peaxi162Scf01105g00008, Peaxi162Scf00207g00338, Peaxi162Scf00005g00229, Peaxi162Scf00098g00611, Peaxi162Scf00664g00012, Peaxi162Scf00756g00015, Peaxi162Scf00030g01517, Peaxi162Scf00811g00453, Peaxi162Scf00129g00018, Peaxi162Scf00431t00031, Peaxi162Scf00238g00714, Peaxi162Scf00025g00014, Peaxi162Scf00003g03739, Peaxi162Scf00016g02624,
Peaxi162Scf00072g00012, Peaxi162Scf00618g00632, Peaxi162Scf48856t00001, Peaxi162Scf00802g00025, Peaxi162Scf00423g00076, Peaxi162Scf00288g01312, Peaxi162Scf00813g00124, Peaxi162Scf00118g01930, Peaxi162Scf00603g00029, Peaxi162Scf00015g00042, Peaxi162Scf00132g00424, Peaxi162Scf01290g00012, Peaxi162Scf01662g00008, Peaxi162Scf00100g00048, Peaxi162Scf00324g00718, Peaxi162Scf00294g01312, Peaxi162Scf00588t00021, Peaxi162Scf00016g01134, Peaxi162Scf00327g00048

Regulon: Peaxi162Scf00021g00117 targets
